Urate degradation in Roseibium hamelinense

Class: Purine metabolism. Proteins placed by automatic annotation (unreviewed entries).

Sub-pathway: (S)-allantoin from urate
Step 3 of 3: 2-oxo-4-hydroxy-4-carboxy-5-ureidoimidazoline decarboxylase (EC 4.1.1.97). Genes: JM93_00550 (A0A562TH77)
  5-hydroxy-2-oxo-4-ureido-2,5-dihydro-1H-imidazole-5-carboxylate + H(+) = (S)-allantoin + CO2 [RHEA:26301]
